Regulon: Glyma.06G232300 targets
Species: Glycine max
Database: PlantRegMap
Method: promoter scan with the factor's binding motif, no further support

Genes with the motif in their promoter (1324):
Glyma.01G001100, Glyma.01G004300, Glyma.01G008400, Glyma.01G022600, Glyma.01G023800, Glyma.01G030200, Glyma.01G034200, Glyma.01G045600, Glyma.01G048000, Glyma.01G050100, Glyma.01G053100, Glyma.01G060400, Glyma.01G060700, Glyma.01G064900, Glyma.01G066400, Glyma.01G082400, Glyma.01G095500, Glyma.01G095700, Glyma.01G096500, Glyma.01G096800, Glyma.01G097600, Glyma.01G102700, Glyma.01G109200, Glyma.01G109300, Glyma.01G114700,
Glyma.01G114900, Glyma.01G116400, Glyma.01G116900, Glyma.01G117000, Glyma.01G121200, Glyma.01G128500, Glyma.01G136000, Glyma.01G138700, Glyma.01G139800, Glyma.01G145500, Glyma.01G145800, Glyma.01G153500, Glyma.01G158700, Glyma.01G161200, Glyma.01G162100, Glyma.01G164900, Glyma.01G179000, Glyma.01G185300, Glyma.01G186100, Glyma.01G186500, Glyma.01G193600, Glyma.01G196100, Glyma.01G199900, Glyma.01G206200, Glyma.01G212200,
Glyma.01G217100, Glyma.01G217300, Glyma.01G230000, Glyma.01G234500, Glyma.01G236300, Glyma.01G238800, Glyma.02G007400, Glyma.02G012400, Glyma.02G012900, Glyma.02G013600, Glyma.02G013900, Glyma.02G019200, Glyma.02G025000, Glyma.02G038700, Glyma.02G049500, Glyma.02G054900, Glyma.02G060100, Glyma.02G070800, Glyma.02G072500, Glyma.02G077400, Glyma.02G081200, Glyma.02G086100, Glyma.02G087200, Glyma.02G089100, Glyma.02G090200,
Glyma.02G090400, Glyma.02G096600, Glyma.02G096800, Glyma.02G096900, Glyma.02G098600, Glyma.02G098900, Glyma.02G105400, Glyma.02G107200, Glyma.02G109100, Glyma.02G117200, Glyma.02G118100, Glyma.02G124300, Glyma.02G126000, Glyma.02G130900, Glyma.02G132400, Glyma.02G135800, Glyma.02G141200, Glyma.02G143600, Glyma.02G152200, Glyma.02G154600, Glyma.02G156700, Glyma.02G164600, Glyma.02G175600, Glyma.02G177000, Glyma.02G180900,
Glyma.02G183400, Glyma.02G185300, Glyma.02G185600, Glyma.02G189700, Glyma.02G190100, Glyma.02G191200, Glyma.02G192300, Glyma.02G193800, Glyma.02G196100, Glyma.02G202900, Glyma.02G203700, Glyma.02G205000, Glyma.02G213500, Glyma.02G214700, Glyma.02G219900, Glyma.02G220400, Glyma.02G223200, Glyma.02G231000, Glyma.02G231700, Glyma.02G233500, Glyma.02G251900, Glyma.02G253100, Glyma.02G255300, Glyma.02G257600, Glyma.02G267600,
Glyma.02G274900, Glyma.02G276000, Glyma.02G286700, Glyma.02G309700, Glyma.03G001500, Glyma.03G005600, Glyma.03G005700, Glyma.03G009000, Glyma.03G013700, Glyma.03G015400, Glyma.03G017900, Glyma.03G018200, Glyma.03G018300, Glyma.03G022000, Glyma.03G028000, Glyma.03G028500, Glyma.03G030600, Glyma.03G031300, Glyma.03G032000, Glyma.03G032100, Glyma.03G033000, Glyma.03G041900, Glyma.03G043200, Glyma.03G046500, Glyma.03G047000,
Glyma.03G050300, Glyma.03G050400, Glyma.03G057100, Glyma.03G060900, Glyma.03G070100, Glyma.03G074300, Glyma.03G083100, Glyma.03G085900, Glyma.03G087500, Glyma.03G092600, Glyma.03G093200, Glyma.03G097100, Glyma.03G098500, Glyma.03G100200, Glyma.03G103000, Glyma.03G103200, Glyma.03G108600, Glyma.03G110200, Glyma.03G121600, Glyma.03G127700, Glyma.03G129300, Glyma.03G131300, Glyma.03G143700, Glyma.03G145600, Glyma.03G146000,
Glyma.03G148900, Glyma.03G150000, Glyma.03G155900, Glyma.03G158100, Glyma.03G159000, Glyma.03G162400, Glyma.03G165800, Glyma.03G166300, Glyma.03G166600, Glyma.03G167400, Glyma.03G176100, Glyma.03G178000, Glyma.03G179900, Glyma.03G181200, Glyma.03G188100, Glyma.03G206800, Glyma.03G210100, Glyma.03G213700, Glyma.03G218300, Glyma.03G222800, Glyma.03G224300, Glyma.03G230000, Glyma.03G231400, Glyma.03G231600, Glyma.03G236400,
Glyma.03G248400, Glyma.03G250300, Glyma.03G250600, Glyma.03G253300, Glyma.03G256200, Glyma.03G256400, Glyma.03G261300, Glyma.03G262200, Glyma.04G003200, Glyma.04G003700, Glyma.04G004300, Glyma.04G008400, Glyma.04G013100, Glyma.04G013700, Glyma.04G014200, Glyma.04G014900, Glyma.04G025400, Glyma.04G026700, Glyma.04G028100, Glyma.04G038400, Glyma.04G039800, Glyma.04G041500, Glyma.04G045000, Glyma.04G045800, Glyma.04G053100,
Glyma.04G054000, Glyma.04G055100, Glyma.04G060600, Glyma.04G069500, Glyma.04G072200, Glyma.04G077700, Glyma.04G078200, Glyma.04G083000, Glyma.04G083900, Glyma.04G085500, Glyma.04G088000, Glyma.04G091700, Glyma.04G094200, Glyma.04G101700, Glyma.04G102500, Glyma.04G104700, Glyma.04G106800, Glyma.04G109100, Glyma.04G110100, Glyma.04G115000, Glyma.04G116800, Glyma.04G120500, Glyma.04G126200, Glyma.04G127000, Glyma.04G127200,
Glyma.04G128800, Glyma.04G129200, Glyma.04G129600, Glyma.04G130200, Glyma.04G139100, Glyma.04G145500, Glyma.04G146900, Glyma.04G151200, Glyma.04G154200, Glyma.04G158700, Glyma.04G167800, Glyma.04G173400, Glyma.04G176600, Glyma.04G178300, Glyma.04G179600, Glyma.04G181300, Glyma.04G191600, Glyma.04G195700, Glyma.04G198300, Glyma.04G198400, Glyma.04G210500, Glyma.04G216700, Glyma.04G228100, Glyma.04G237900, Glyma.04G241700,
Glyma.04G243000, Glyma.04G246700, Glyma.04G247300, Glyma.04G248000, Glyma.04G252600, Glyma.05G002800, Glyma.05G006700, Glyma.05G009900, Glyma.05G014900, Glyma.05G018800, Glyma.05G019300, Glyma.05G029500, Glyma.05G032000, Glyma.05G034600, Glyma.05G036700, Glyma.05G036800, Glyma.05G037600, Glyma.05G038400, Glyma.05G038700, Glyma.05G043600, Glyma.05G044200, Glyma.05G051000, Glyma.05G052700, Glyma.05G054700, Glyma.05G060800,
Glyma.05G066500, Glyma.05G075400, Glyma.05G080300, Glyma.05G094700, Glyma.05G096400, Glyma.05G097600, Glyma.05G112800, Glyma.05G114800, Glyma.05G118300, Glyma.05G121000, Glyma.05G129200, Glyma.05G131800, Glyma.05G139200, Glyma.05G146000, Glyma.05G149600, Glyma.05G150200, Glyma.05G155500, Glyma.05G157500, Glyma.05G157600, Glyma.05G162200, Glyma.05G162800, Glyma.05G167300, Glyma.05G169900, Glyma.05G180500, Glyma.05G186000,
Glyma.05G189600, Glyma.05G203700, Glyma.05G208500, Glyma.05G209700, Glyma.05G217800, Glyma.05G221100, Glyma.05G225900, Glyma.05G227700, Glyma.05G233900, Glyma.05G245500, Glyma.05G245600, Glyma.06G000100, Glyma.06G006000, Glyma.06G014900, Glyma.06G026600, Glyma.06G033600, Glyma.06G036600, Glyma.06G045600, Glyma.06G046600, Glyma.06G048400, Glyma.06G055200, Glyma.06G057600, Glyma.06G058400, Glyma.06G059600, Glyma.06G061200,
Glyma.06G069100, Glyma.06G070000, Glyma.06G071200, Glyma.06G080900, Glyma.06G082900, Glyma.06G085600, Glyma.06G087100, Glyma.06G089800, Glyma.06G114400, Glyma.06G116500, Glyma.06G122100, Glyma.06G122800, Glyma.06G136600, Glyma.06G136800, Glyma.06G137200, Glyma.06G147000, Glyma.06G149600, Glyma.06G149800, Glyma.06G152200, Glyma.06G153900, Glyma.06G155500, Glyma.06G156400, Glyma.06G160100, Glyma.06G166600, Glyma.06G167000,
Glyma.06G167700, Glyma.06G171300, Glyma.06G182000, Glyma.06G185500, Glyma.06G185600, Glyma.06G187300, Glyma.06G188500, Glyma.06G192200, Glyma.06G193500, Glyma.06G195000, Glyma.06G204400, Glyma.06G215700, Glyma.06G217200, Glyma.06G219300, Glyma.06G219500, Glyma.06G221200, Glyma.06G221800, Glyma.06G222200, Glyma.06G223800, Glyma.06G229400, Glyma.06G231500, Glyma.06G239600, Glyma.06G255200, Glyma.06G261900, Glyma.06G262900,
Glyma.06G267700, Glyma.06G276900, Glyma.06G299200, Glyma.06G312300, Glyma.06G318100, Glyma.06G322700, Glyma.06G325300, Glyma.07G005800, Glyma.07G013900, Glyma.07G030800, Glyma.07G032000, Glyma.07G037200, Glyma.07G046000, Glyma.07G046600, Glyma.07G049400, Glyma.07G054600, Glyma.07G056800, Glyma.07G060400, Glyma.07G061300, Glyma.07G063600, Glyma.07G065100, Glyma.07G066100, Glyma.07G066500, Glyma.07G070800, Glyma.07G075300,
Glyma.07G077200, Glyma.07G079600, Glyma.07G081000, Glyma.07G086500, Glyma.07G087100, Glyma.07G089900, Glyma.07G091500, Glyma.07G091700, Glyma.07G096000, Glyma.07G096900, Glyma.07G103100, Glyma.07G103500, Glyma.07G120000, Glyma.07G123700, Glyma.07G140700, Glyma.07G143100, Glyma.07G152000, Glyma.07G155500, Glyma.07G164600, Glyma.07G166600, Glyma.07G172000, Glyma.07G174200, Glyma.07G174300, Glyma.07G174900, Glyma.07G179000,
Glyma.07G179400, Glyma.07G180200, Glyma.07G186300, Glyma.07G186700, Glyma.07G187000, Glyma.07G187700, Glyma.07G191200, Glyma.07G192200, Glyma.07G201200, Glyma.07G203100, Glyma.07G212300, Glyma.07G213700, Glyma.07G227900, Glyma.07G236600, Glyma.07G237500, Glyma.07G240400, Glyma.07G244500, Glyma.07G257700, Glyma.07G258700, Glyma.07G265900, Glyma.07G271300, Glyma.08G006800, Glyma.08G017100, Glyma.08G032800, Glyma.08G041800,
Glyma.08G048700, Glyma.08G049100, Glyma.08G053500, Glyma.08G055300, Glyma.08G056200, Glyma.08G056300, Glyma.08G072300, Glyma.08G085900, Glyma.08G090500, Glyma.08G092000, Glyma.08G094500, Glyma.08G106200, Glyma.08G110200, Glyma.08G115400, Glyma.08G118600, Glyma.08G119100, Glyma.08G119800, Glyma.08G138400, Glyma.08G139000, Glyma.08G139100, Glyma.08G146000, Glyma.08G151100, Glyma.08G155600, Glyma.08G164800, Glyma.08G169000,
Glyma.08G169300, Glyma.08G169400, Glyma.08G169800, Glyma.08G170300, Glyma.08G177900, Glyma.08G180700, Glyma.08G186500, Glyma.08G188000, Glyma.08G200100, Glyma.08G207300, Glyma.08G210700, Glyma.08G212200, Glyma.08G215500, Glyma.08G222400, Glyma.08G229800, Glyma.08G236800, Glyma.08G240000, Glyma.08G250500, Glyma.08G254400, Glyma.08G255200, Glyma.08G259700, Glyma.08G260400, Glyma.08G263800, Glyma.08G268500, Glyma.08G271000,
Glyma.08G278500, Glyma.08G278600, Glyma.08G281900, Glyma.08G291700, Glyma.08G297500, Glyma.08G301400, Glyma.08G309500, Glyma.08G310000, Glyma.08G311600, Glyma.08G316700, Glyma.08G318900, Glyma.08G324600, Glyma.08G325400, Glyma.08G326200, Glyma.08G328800, Glyma.08G330300, Glyma.08G336800, Glyma.08G344500, Glyma.08G347600, Glyma.08G352000, Glyma.08G358500, Glyma.08G360700, Glyma.08G366400, Glyma.09G006100, Glyma.09G012800,
Glyma.09G014900, Glyma.09G015200, Glyma.09G024300, Glyma.09G030800, Glyma.09G034900, Glyma.09G040800, Glyma.09G042700, Glyma.09G043600, Glyma.09G044700, Glyma.09G052800, Glyma.09G055500, Glyma.09G055800, Glyma.09G065000, Glyma.09G074900, Glyma.09G077500, Glyma.09G078200, Glyma.09G083100, Glyma.09G083200, Glyma.09G092600, Glyma.09G097900, Glyma.09G102000, Glyma.09G109200, Glyma.09G114500, Glyma.09G117100, Glyma.09G117800,
Glyma.09G119500, Glyma.09G121500, Glyma.09G126500, Glyma.09G134100, Glyma.09G137900, Glyma.09G142100, Glyma.09G145800, Glyma.09G154700, Glyma.09G156600, Glyma.09G157600, Glyma.09G158500, Glyma.09G168900, Glyma.09G172300, Glyma.09G172500, Glyma.09G173000, Glyma.09G178700, Glyma.09G180000, Glyma.09G180900, Glyma.09G185600, Glyma.09G189800, Glyma.09G201100, Glyma.09G204900, Glyma.09G206800, Glyma.09G220700, Glyma.09G221500,
Glyma.09G231900, Glyma.09G235500, Glyma.09G239800, Glyma.09G248200, Glyma.09G249100, Glyma.09G249600, Glyma.09G250000, Glyma.09G253100, Glyma.09G253200, Glyma.09G255200, Glyma.09G258000, Glyma.09G258200, Glyma.09G258400, Glyma.09G261700, Glyma.09G264400, Glyma.09G266000, Glyma.09G274200, Glyma.09G281400, Glyma.09G283400, Glyma.09G284500, Glyma.10G001700, Glyma.10G003700, Glyma.10G004600, Glyma.10G006500, Glyma.10G011400,
Glyma.10G017300, Glyma.10G019000, Glyma.10G024200, Glyma.10G032800, Glyma.10G034800, Glyma.10G036100, Glyma.10G037100, Glyma.10G044100, Glyma.10G046600, Glyma.10G054000, Glyma.10G056600, Glyma.10G063200, Glyma.10G064200, Glyma.10G066400, Glyma.10G066800, Glyma.10G072300, Glyma.10G074500, Glyma.10G078100, Glyma.10G079500, Glyma.10G079600, Glyma.10G083400, Glyma.10G083600, Glyma.10G085000, Glyma.10G089200, Glyma.10G089300,
Glyma.10G091400, Glyma.10G092800, Glyma.10G096000, Glyma.10G099900, Glyma.10G102700, Glyma.10G104000, Glyma.10G113400, Glyma.10G113500, Glyma.10G128200, Glyma.10G129300, Glyma.10G136800, Glyma.10G137900, Glyma.10G138200, Glyma.10G140700, Glyma.10G142600, Glyma.10G147100, Glyma.10G156300, Glyma.10G156500, Glyma.10G158300, Glyma.10G165600, Glyma.10G175600, Glyma.10G179300, Glyma.10G179500, Glyma.10G179700, Glyma.10G184100,
Glyma.10G187800, Glyma.10G191400, Glyma.10G202200, Glyma.10G208500, Glyma.10G214400, Glyma.10G218400, Glyma.10G233000, Glyma.10G237200, Glyma.10G237300, Glyma.10G240200, Glyma.10G246800, Glyma.10G255100, Glyma.10G255500, Glyma.10G258700, Glyma.10G264700, Glyma.10G267300, Glyma.10G272000, Glyma.10G274700, Glyma.10G278600, Glyma.10G280700, Glyma.10G282300, Glyma.10G285200, Glyma.10G285300, Glyma.10G291200, Glyma.10G292800,
Glyma.10G297500, Glyma.10G297800, Glyma.11G003600, Glyma.11G003700, Glyma.11G004700, Glyma.11G004800, Glyma.11G007500, Glyma.11G008600, Glyma.11G010000, Glyma.11G016300, Glyma.11G016700, Glyma.11G019700, Glyma.11G020400, Glyma.11G020700, Glyma.11G023100, Glyma.11G032400, Glyma.11G037800, Glyma.11G058600, Glyma.11G073100, Glyma.11G075800, Glyma.11G077700, Glyma.11G080400, Glyma.11G082800, Glyma.11G090000, Glyma.11G091400,
Glyma.11G093800, Glyma.11G098700, Glyma.11G100200, Glyma.11G112400, Glyma.11G121700, Glyma.11G125200, Glyma.11G127300, Glyma.11G127400, Glyma.11G129600, Glyma.11G139100, Glyma.11G139600, Glyma.11G145400, Glyma.11G145800, Glyma.11G152500, Glyma.11G154700, Glyma.11G161300, Glyma.11G166600, Glyma.11G166800, Glyma.11G178300, Glyma.11G180000, Glyma.11G187000, Glyma.11G187600, Glyma.11G194600, Glyma.11G198800, Glyma.11G201300,
Glyma.11G204400, Glyma.11G204900, Glyma.11G207300, Glyma.11G214700, Glyma.11G216300, Glyma.11G218600, Glyma.11G231300, Glyma.11G233000, Glyma.11G240200, Glyma.11G242200, Glyma.11G243000, Glyma.11G244200, Glyma.11G254000, Glyma.11G255600, Glyma.12G006700, Glyma.12G014400, Glyma.12G022700, Glyma.12G026100, Glyma.12G028600, Glyma.12G030300, Glyma.12G033000, Glyma.12G034000, Glyma.12G035000, Glyma.12G035300, Glyma.12G035400,
Glyma.12G035700, Glyma.12G038300, Glyma.12G038800, Glyma.12G048000, Glyma.12G048500, Glyma.12G050800, Glyma.12G051900, Glyma.12G052000, Glyma.12G055800, Glyma.12G060300, Glyma.12G061400, Glyma.12G066300, Glyma.12G067200, Glyma.12G074500, Glyma.12G078500, Glyma.12G084900, Glyma.12G089100, Glyma.12G089300, Glyma.12G092600, Glyma.12G097300, Glyma.12G100400, Glyma.12G116100, Glyma.12G122100, Glyma.12G123400, Glyma.12G135500,
Glyma.12G138800, Glyma.12G145200, Glyma.12G146100, Glyma.12G146200, Glyma.12G147800, Glyma.12G148100, Glyma.12G159300, Glyma.12G159500, Glyma.12G162900, Glyma.12G166400, Glyma.12G168300, Glyma.12G175200, Glyma.12G176700, Glyma.12G179100, Glyma.12G194600, Glyma.12G201000, Glyma.12G206500, Glyma.12G209700, Glyma.12G212500, Glyma.12G215000, Glyma.12G216700, Glyma.12G217400, Glyma.12G220800, Glyma.12G227800, Glyma.12G228100,
Glyma.12G234300, Glyma.12G239400, Glyma.13G027200, Glyma.13G035100, Glyma.13G040600, Glyma.13G042000, Glyma.13G043500, Glyma.13G046700, Glyma.13G058300, Glyma.13G065000, Glyma.13G066800, Glyma.13G076600, Glyma.13G078400, Glyma.13G087500, Glyma.13G099900, Glyma.13G103200, Glyma.13G104200, Glyma.13G106300, Glyma.13G111900, Glyma.13G112100, Glyma.13G112300, Glyma.13G123500, Glyma.13G135900, Glyma.13G136600, Glyma.13G136700,
Glyma.13G141100, Glyma.13G141200, Glyma.13G144200, Glyma.13G147100, Glyma.13G148700, Glyma.13G153800, Glyma.13G157000, Glyma.13G159100, Glyma.13G172100, Glyma.13G175200, Glyma.13G176000, Glyma.13G177400, Glyma.13G179500, Glyma.13G184200, Glyma.13G192800, Glyma.13G214800, Glyma.13G235300, Glyma.13G236900, Glyma.13G238500, Glyma.13G240300, Glyma.13G245000, Glyma.13G246400, Glyma.13G249100, Glyma.13G250600, Glyma.13G259500,
Glyma.13G265500, Glyma.13G268100, Glyma.13G281700, Glyma.13G284600, Glyma.13G290900, Glyma.13G301600, Glyma.13G302200, Glyma.13G303400, Glyma.13G310300, Glyma.13G316800, Glyma.13G318400, Glyma.13G319500, Glyma.13G320700, Glyma.13G327400, Glyma.13G336600, Glyma.13G355100, Glyma.13G360200, Glyma.13G363000, Glyma.13G369000, Glyma.14G009100, Glyma.14G009400, Glyma.14G009800, Glyma.14G023600, Glyma.14G029100, Glyma.14G030800,
Glyma.14G045000, Glyma.14G045100, Glyma.14G046300, Glyma.14G047700, Glyma.14G048300, Glyma.14G048400, Glyma.14G049900, Glyma.14G067700, Glyma.14G072800, Glyma.14G077700, Glyma.14G080000, Glyma.14G080900, Glyma.14G086000, Glyma.14G086400, Glyma.14G086600, Glyma.14G097000, Glyma.14G108500, Glyma.14G114700, Glyma.14G124300, Glyma.14G126800, Glyma.14G133600, Glyma.14G134700, Glyma.14G134800, Glyma.14G140500, Glyma.14G146800,
Glyma.14G147900, Glyma.14G161900, Glyma.14G167400, Glyma.14G168600, Glyma.14G169000, Glyma.14G174400, Glyma.14G178300, Glyma.14G178400, Glyma.14G179000, Glyma.14G180800, Glyma.14G181200, Glyma.14G182100, Glyma.14G182900, Glyma.14G187400, Glyma.14G187900, Glyma.14G192800, Glyma.14G194500, Glyma.14G199400, Glyma.14G204600, Glyma.14G214700, Glyma.14G215800, Glyma.14G222100, Glyma.14G223600, Glyma.15G000800, Glyma.15G003900,
Glyma.15G011200, Glyma.15G011600, Glyma.15G021400, Glyma.15G023600, Glyma.15G024500, Glyma.15G027800, Glyma.15G029700, Glyma.15G034100, Glyma.15G034900, Glyma.15G042100, Glyma.15G043300, Glyma.15G049600, Glyma.15G050300, Glyma.15G055500, Glyma.15G057100, Glyma.15G057800, Glyma.15G058400, Glyma.15G063600, Glyma.15G071300, Glyma.15G072600, Glyma.15G074800, Glyma.15G076500, Glyma.15G076900, Glyma.15G087600, Glyma.15G087700,
Glyma.15G097600, Glyma.15G105100, Glyma.15G113600, Glyma.15G114100, Glyma.15G114600, Glyma.15G122000, Glyma.15G127100, Glyma.15G133000, Glyma.15G138400, Glyma.15G139600, Glyma.15G141900, Glyma.15G142700, Glyma.15G145900, Glyma.15G148200, Glyma.15G163000, Glyma.15G163600, Glyma.15G174000, Glyma.15G177700, Glyma.15G177800, Glyma.15G183000, Glyma.15G192700, Glyma.15G200500, Glyma.15G202900, Glyma.15G208100, Glyma.15G219400,
Glyma.15G221000, Glyma.15G222000, Glyma.15G223800, Glyma.15G241000, Glyma.15G242800, Glyma.15G243000, Glyma.15G245400, Glyma.15G246800, Glyma.15G248400, Glyma.15G253300, Glyma.15G260200, Glyma.15G269800, Glyma.15G269900, Glyma.15G272500, Glyma.15G272700, Glyma.15G277100, Glyma.16G009200, Glyma.16G010600, Glyma.16G011700, Glyma.16G017400, Glyma.16G018400, Glyma.16G026600, Glyma.16G027600, Glyma.16G031600, Glyma.16G035200,
Glyma.16G037500, Glyma.16G039800, Glyma.16G042700, Glyma.16G043100, Glyma.16G048800, Glyma.16G054100, Glyma.16G057600, Glyma.16G060800, Glyma.16G064000, Glyma.16G066500, Glyma.16G068700, Glyma.16G074900, Glyma.16G077900, Glyma.16G089500, Glyma.16G090100, Glyma.16G099100, Glyma.16G111000, Glyma.16G120100, Glyma.16G123700, Glyma.16G132400, Glyma.16G135400, Glyma.16G137600, Glyma.16G138300, Glyma.16G140300, Glyma.16G153700,
Glyma.16G160800, Glyma.16G169700, Glyma.16G171900, Glyma.16G174400, Glyma.16G174600, Glyma.16G174800, Glyma.16G180900, Glyma.16G181100, Glyma.16G183800, Glyma.16G185600, Glyma.16G189100, Glyma.16G202400, Glyma.16G202500, Glyma.16G203400, Glyma.16G204200, Glyma.16G204600, Glyma.16G208000, Glyma.17G004000, Glyma.17G005800, Glyma.17G034700, Glyma.17G038100, Glyma.17G039300, Glyma.17G044400, Glyma.17G047600, Glyma.17G052100,
Glyma.17G053400, Glyma.17G054100, Glyma.17G055500, Glyma.17G065200, Glyma.17G069300, Glyma.17G081200, Glyma.17G089300, Glyma.17G091000, Glyma.17G092700, Glyma.17G094700, Glyma.17G097400, Glyma.17G106400, Glyma.17G117200, Glyma.17G117800, Glyma.17G117900, Glyma.17G120900, Glyma.17G121200, Glyma.17G123400, Glyma.17G126500, Glyma.17G148900, Glyma.17G156900, Glyma.17G158900, Glyma.17G168600, Glyma.17G178700, Glyma.17G180200,
Glyma.17G188300, Glyma.17G188400, Glyma.17G194500, Glyma.17G200300, Glyma.17G200900, Glyma.17G203300, Glyma.17G203900, Glyma.17G213100, Glyma.17G227400, Glyma.17G231600, Glyma.17G237800, Glyma.17G239100, Glyma.17G239200, Glyma.17G244500, Glyma.17G248100, Glyma.18G004000, Glyma.18G007000, Glyma.18G007100, Glyma.18G017200, Glyma.18G019300, Glyma.18G021600, Glyma.18G024500, Glyma.18G025800, Glyma.18G026900, Glyma.18G029200,
Glyma.18G031600, Glyma.18G036100, Glyma.18G038700, Glyma.18G039100, Glyma.18G042200, Glyma.18G042700, Glyma.18G043300, Glyma.18G053700, Glyma.18G055300, Glyma.18G063400, Glyma.18G073600, Glyma.18G074000, Glyma.18G075100, Glyma.18G081300, Glyma.18G082200, Glyma.18G082800, Glyma.18G083900, Glyma.18G086600, Glyma.18G089600, Glyma.18G096400, Glyma.18G100900, Glyma.18G124100, Glyma.18G134200, Glyma.18G153500, Glyma.18G153800,
Glyma.18G154100, Glyma.18G166800, Glyma.18G181900, Glyma.18G184600, Glyma.18G186200, Glyma.18G194300, Glyma.18G195700, Glyma.18G201800, Glyma.18G203100, Glyma.18G203600, Glyma.18G213600, Glyma.18G221600, Glyma.18G229300, Glyma.18G230500, Glyma.18G234300, Glyma.18G234500, Glyma.18G242400, Glyma.18G249100, Glyma.18G253100, Glyma.18G256100, Glyma.18G257700, Glyma.18G264200, Glyma.18G265600, Glyma.18G268000, Glyma.18G275300,
Glyma.18G277100, Glyma.18G283100, Glyma.18G283200, Glyma.18G294100, Glyma.18G297200, Glyma.18G299900, Glyma.18G300900, Glyma.19G003200, Glyma.19G005400, Glyma.19G015500, Glyma.19G016700, Glyma.19G017700, Glyma.19G025200, Glyma.19G027000, Glyma.19G033000, Glyma.19G035100, Glyma.19G035500, Glyma.19G038700, Glyma.19G040900, Glyma.19G044000, Glyma.19G046500, Glyma.19G049100, Glyma.19G056100, Glyma.19G065900, Glyma.19G067000,
Glyma.19G068700, Glyma.19G074100, Glyma.19G074200, Glyma.19G075100, Glyma.19G075700, Glyma.19G085500, Glyma.19G091100, Glyma.19G093600, Glyma.19G099800, Glyma.19G101900, Glyma.19G106300, Glyma.19G109000, Glyma.19G111800, Glyma.19G115800, Glyma.19G118200, Glyma.19G119700, Glyma.19G120400, Glyma.19G127900, Glyma.19G137200, Glyma.19G139700, Glyma.19G147000, Glyma.19G147800, Glyma.19G149200, Glyma.19G150500, Glyma.19G161000,
Glyma.19G166500, Glyma.19G171900, Glyma.19G195000, Glyma.19G196400, Glyma.19G200000, Glyma.19G200900, Glyma.19G202000, Glyma.19G202400, Glyma.19G204300, Glyma.19G204700, Glyma.19G206000, Glyma.19G210500, Glyma.19G219900, Glyma.19G227600, Glyma.19G227700, Glyma.19G229800, Glyma.19G230500, Glyma.19G231000, Glyma.19G232400, Glyma.19G233100, Glyma.19G234000, Glyma.19G234800, Glyma.19G243000, Glyma.19G243700, Glyma.19G245900,
Glyma.19G261000, Glyma.19G261300, Glyma.20G004400, Glyma.20G009300, Glyma.20G014300, Glyma.20G016000, Glyma.20G017100, Glyma.20G023600, Glyma.20G025500, Glyma.20G028200, Glyma.20G029400, Glyma.20G029800, Glyma.20G038000, Glyma.20G041800, Glyma.20G048400, Glyma.20G050000, Glyma.20G051200, Glyma.20G056000, Glyma.20G056600, Glyma.20G056800, Glyma.20G064300, Glyma.20G073300, Glyma.20G077500, Glyma.20G079400, Glyma.20G085900,
Glyma.20G089900, Glyma.20G103700, Glyma.20G110400, Glyma.20G111600, Glyma.20G118100, Glyma.20G123000, Glyma.20G124600, Glyma.20G124800, Glyma.20G127700, Glyma.20G132700, Glyma.20G133700, Glyma.20G134200, Glyma.20G142400, Glyma.20G154500, Glyma.20G171500, Glyma.20G176500, Glyma.20G180700, Glyma.20G182200, Glyma.20G187300, Glyma.20G193100, Glyma.20G200000, Glyma.20G203000, Glyma.20G210300, Glyma.20G213000, Glyma.20G223300,
Glyma.20G223600, Glyma.20G230600, Glyma.20G233800, Glyma.20G236400, Glyma.20G237200, Glyma.20G237500, Glyma.20G242000, Glyma.U000800, Glyma.U001200, Glyma.U008200, Glyma.U008900, Glyma.U015500, Glyma.U017900, Glyma.U018500, Glyma.U018600, Glyma.U018800, Glyma.U024200, Glyma.U025300, Glyma.U026900, Glyma.U032000, Glyma.U034500, Glyma.U037000, Glyma.U038600, Glyma.U039300
